Cd22
Organism: Mus musculus (translated from human by orthology)
Evidence: text mining, prediction, high-throughput screens or automatic expansion of pathway diagrams; not curated as such by hand
Identifier: P35329
Protein name: B-cell receptor CD22

Text-mined or predicted regulation:
1. Signalling regulators without a cited paper, each acts on Cd22: Src [Li2012]
2. Bcl6 (B-cell lymphoma 6 protein homolog) induces transcription of Cd22 [ExTRI, ReMap, DoRothEA confidence D; PMID 15892171]
3. Transcription factors without a cited paper, each regulates transcription of Cd22: Batf, Chd2, Ebf1, Ep300, Mef2a, Mef2c, Rad21, Smc3, Tbp, Tcf12, Usf1, Wrnip1, Zeb1 [ENCODE-distal]; Ctcf [ENCODE-distal, PAZAR, DoRothEA confidence D]; Egr1, Esr1, Tfap2c [PAZAR, DoRothEA confidence D]; Jun, Sp1 [RegNetwork, TRED, DoRothEA confidence D]; Nfkb1 [ENCODE-distal, RegNetwork, TRED, DoRothEA confidence D]; Pax5 [ARACNe-GTEx, ENCODE-distal, ReMap, DoRothEA confidence C]; Smad5 [ReMap, DoRothEA confidence D]
4. Phosphorylation at Tyr783 by Src [Li2012]; Lyn [Reactome]
5. Phosphorylation at Tyr828 by Src [Li2012]; Lyn [Reactome]
6. Phosphorylation at Tyr843 by Src [Li2012]; Lyn [Reactome]
7. Phosphorylation at Tyr863 by Src [Li2012]